Valine, leucine and isoleucine biosynthesis - Mucilaginibacter ginkgonis
KEGG pathway mgik00290
Organism: Mucilaginibacter ginkgonis (Prokaryotes > Bacteria > Bacteroidota > Mucilaginibacter)
The steps and any description are KEGG's general ones. This genome's genes are matched to them by orthology.
Class: Metabolism > Amino acid metabolism

## Valine/isoleucine biosynthesis, pyruvate => valine / 2-oxobutanoate => isoleucine (module M00019, complete in this genome)
(1) Pyruvate => (S)-2-Acetolactate. (S)-2-Acetolactate + CO2 <=> 2 Pyruvate (R00226, EC 2.2.1.6). Catalysed by acetolactate synthase I/II/III large subunit: ilvB (GO620_013080); acetolactate synthase I/III small subunit: ilvN (GO620_013085).
(2) (S)-2-Acetolactate <=> 3-Hydroxy-3-methyl-2-oxobutanoic acid (R05071, EC 1.1.1.86). Catalysed by ketol-acid reductoisomerase: ilvC (GO620_013090).
(3) 3-Hydroxy-3-methyl-2-oxobutanoic acid <=> (R)-2,3-Dihydroxy-3-methylbutanoate. (R)-2,3-Dihydroxy-3-methylbutanoate + NADP+ <=> 3-Hydroxy-3-methyl-2-oxobutanoic acid + NADPH + H+ (R04440, EC 1.1.1.86). Catalysed by ketol-acid reductoisomerase: ilvC.
* Alternative to steps 2-3: (S)-2-Acetolactate => (R)-2,3-Dihydroxy-3-methylbutanoate. (R)-2,3-Dihydroxy-3-methylbutanoate + NADP+ <=> (S)-2-Acetolactate + NADPH + H+ (R04439, EC 1.1.1.86). Catalysed by ketol-acid reductoisomerase: ilvC.
(4) (R)-2,3-Dihydroxy-3-methylbutanoate => 3-Methyl-2-oxobutanoic acid. (R)-2,3-Dihydroxy-3-methylbutanoate <=> 3-Methyl-2-oxobutanoic acid + H2O (R04441, EC 4.2.1.9). Catalysed by dihydroxy-acid dehydratase: ilvD (GO620_013075).
(5) 3-Methyl-2-oxobutanoic acid => L-Valine. L-Valine + 2-Oxoglutarate <=> 3-Methyl-2-oxobutanoic acid + L-Glutamate (R01214, EC 2.6.1.42). Catalysed by branched-chain amino acid aminotransferase: GO620_009570, GO620_011275.
(6) New starting compound: 2-Oxobutanoate => (S)-2-Aceto-2-hydroxybutanoate. Pyruvate + 2-Oxobutanoate <=> (S)-2-Aceto-2-hydroxybutanoate + CO2 (R08648, EC 2.2.1.6). Catalysed by acetolactate synthase I/II/III large subunit: ilvB; acetolactate synthase I/III small subunit: ilvN.
(7) (S)-2-Aceto-2-hydroxybutanoate <=> (R)-3-Hydroxy-3-methyl-2-oxopentanoate (R05069, EC 1.1.1.86). Catalysed by ketol-acid reductoisomerase: ilvC.
(8) (R)-3-Hydroxy-3-methyl-2-oxopentanoate <=> (R)-2,3-Dihydroxy-3-methylpentanoate. (R)-2,3-Dihydroxy-3-methylpentanoate + NADP+ <=> (R)-3-Hydroxy-3-methyl-2-oxopentanoate + NADPH + H+ (R05068, EC 1.1.1.86). Catalysed by ketol-acid reductoisomerase: ilvC.
(9) (R)-2,3-Dihydroxy-3-methylpentanoate => (S)-3-Methyl-2-oxopentanoic acid. (R)-2,3-Dihydroxy-3-methylpentanoate <=> (S)-3-Methyl-2-oxopentanoic acid + H2O (R05070, EC 4.2.1.9). Catalysed by dihydroxy-acid dehydratase: ilvD.
(10) (S)-3-Methyl-2-oxopentanoic acid => L-Isoleucine. L-Isoleucine + 2-Oxoglutarate <=> (S)-3-Methyl-2-oxopentanoic acid + L-Glutamate (R02199, EC 2.6.1.42). Catalysed by branched-chain amino acid aminotransferase: GO620_009570, GO620_011275.

## Leucine biosynthesis, 2-oxoisovalerate => 2-oxoisocaproate (module M00432, complete in this genome)
(1) 3-Methyl-2-oxobutanoic acid + Acetyl-CoA => alpha-Isopropylmalate. alpha-Isopropylmalate + CoA <=> Acetyl-CoA + 3-Methyl-2-oxobutanoic acid + H2O (R01213, EC 2.3.3.13). Catalysed by 2-isopropylmalate synthase: GO620_013115.
(2) alpha-Isopropylmalate <=> (2R,3S)-3-Isopropylmalate. alpha-Isopropylmalate <=> 2-Isopropylmaleate + H2O (R03968, EC 4.2.1.33). Catalysed by 3-isopropylmalate/(R)-2-methylmalate dehydratase large subunit: leuC (GO620_013095); 3-isopropylmalate/(R)-2-methylmalate dehydratase small subunit: leuD (GO620_013100). Then: (2R,3S)-3-Isopropylmalate <=> 2-Isopropylmaleate + H2O (R04001, EC 4.2.1.33). Catalysed by 3-isopropylmalate/(R)-2-methylmalate dehydratase large subunit: leuC; 3-isopropylmalate/(R)-2-methylmalate dehydratase small subunit: leuD.
(3) (2R,3S)-3-Isopropylmalate => 4-Methyl-2-oxopentanoate. (2R,3S)-3-Isopropylmalate + NAD+ <=> (2S)-2-Isopropyl-3-oxosuccinate + NADH + H+ (R04426, EC 1.1.1.85). Catalysed by 3-isopropylmalate dehydrogenase: leuB (GO620_013105). Then: 4-Methyl-2-oxopentanoate + CO2 <=> (2S)-2-Isopropyl-3-oxosuccinate (R01652). Non-enzymatic.

## Isoleucine biosynthesis, pyruvate => 2-oxobutanoate (module M00535, partly present)
(1) Pyruvate => (R)-2-Methylmalate. Reaction R07399. No gene is listed for this step.
(2) (R)-2-Methylmalate => 2-Methylmaleate. (R)-2-Methylmalate <=> 2-Methylmaleate + H2O (R03896, EC 4.2.1.35). Catalysed by 3-isopropylmalate/(R)-2-methylmalate dehydratase large subunit: leuC; 3-isopropylmalate/(R)-2-methylmalate dehydratase small subunit: leuD.
(3) 2-Methylmaleate => D-erythro-3-Methylmalate. 2-Methylmaleate + H2O <=> D-erythro-3-Methylmalate (R03898, EC 4.2.1.35). Catalysed by 3-isopropylmalate/(R)-2-methylmalate dehydratase large subunit: leuC; 3-isopropylmalate/(R)-2-methylmalate dehydratase small subunit: leuD.
(4) D-erythro-3-Methylmalate => 2-Oxobutanoate. 2-Oxobutanoate + CO2 + NADH + H+ <=> D-erythro-3-Methylmalate + NAD+ (R00994, EC 1.1.1.85). Catalysed by 3-isopropylmalate dehydrogenase: leuB.

## Further reactions
* L-Threonine => 2-Oxobutanoate. L-Threonine <=> 2-Oxobutanoate + Ammonia (R00996, EC 4.3.1.19). Catalysed by threonine dehydratase: ilvA (GO620_013120).
* L-Leucine <=> 4-Methyl-2-oxopentanoate. L-Leucine + 2-Oxoglutarate <=> 4-Methyl-2-oxopentanoate + L-Glutamate (R01090, EC 2.6.1.42). Catalysed by branched-chain amino acid aminotransferase: GO620_009570, GO620_011275.

## Modules complete in this genome
* Valine/isoleucine biosynthesis, pyruvate => valine / 2-oxobutanoate => isoleucine (M00019)
* Isoleucine biosynthesis, threonine => 2-oxobutanoate => isoleucine (M00570)
* Leucine biosynthesis, 2-oxoisovalerate => 2-oxoisocaproate (M00432)
